L-isoleucine biosynthesis in Parahaliea maris

Class: Amino-acid biosynthesis. Proteins placed by automatic annotation (unreviewed entries).

Sub-pathway: 2-oxobutanoate from L-threonine
Step 1 of 1: threonine ammonia-lyase (EC 4.3.1.19). Genes: ilvA (FV139_09895, A0A5C9A1G4)
  L-threonine = 2-oxobutanoate + NH4(+) [RHEA:22108]

Sub-pathway: L-isoleucine from 2-oxobutanoate
Step 1 of 4: acetolactate synthase (EC 2.2.1.6). Genes: ilvN (FV139_16750, A0A5C8ZUW8), FV139_16745 (A0A5C8ZVS8), ilvB (FV139_05270, A0A5C9A6B5)
  2 pyruvate + H(+) = (2S)-2-acetolactate + CO2 [RHEA:25249]
Step 2 of 4: ketol-acid reductoisomerase (NADP(+)) (EC 1.1.1.86); ketol-acid reductoisomerase [NAD(P)(+)] (EC 1.1.1.383). Genes: ilvC (FV139_20830, A0A5C8ZMD8)
  (2R)-2,3-dihydroxy-3-methylbutanoate + NADP(+) = (2S)-2-acetolactate + NADPH + H(+) [RHEA:22068]
  (2R,3R)-2,3-dihydroxy-3-methylpentanoate + NADP(+) = (S)-2-ethyl-2-hydroxy-3-oxobutanoate + NADPH + H(+) [RHEA:13493]
Step 3 of 4: dihydroxy-acid dehydratase (EC 4.2.1.9). Genes: ilvD (FV139_07940, A0A5C9A4Y2)
  (2R)-2,3-dihydroxy-3-methylbutanoate = 3-methyl-2-oxobutanoate + H2O [RHEA:24809]
  (2R,3R)-2,3-dihydroxy-3-methylpentanoate = (S)-3-methyl-2-oxopentanoate + H2O [RHEA:27694]
Step 3 of 4: dihydroxy-acid dehydratase (EC 4.2.1.9). Genes: ilvD (FV139_08475, A0A5C9A229)
  (2R,3R)-2,3-dihydroxy-3-methylpentanoate = (S)-3-methyl-2-oxopentanoate + H2O [RHEA:27694]
  (2R)-2,3-dihydroxy-3-methylbutanoate = 3-methyl-2-oxobutanoate + H2O [RHEA:24809]
Step 4 of 4: branched-chain-amino-acid transaminase (EC 2.6.1.42). Genes: FV139_18315 (A0A5C8ZP03)
  L-valine + 2-oxoglutarate = 3-methyl-2-oxobutanoate + L-glutamate [RHEA:24813]
  L-leucine + 2-oxoglutarate = 4-methyl-2-oxopentanoate + L-glutamate [RHEA:18321]
  L-isoleucine + 2-oxoglutarate = (S)-3-methyl-2-oxopentanoate + L-glutamate [RHEA:24801]
